A KEGG organism pathway
Organism: Cellvibrio japonicus (Prokaryotes > Bacteria > other Gammaproteobacteria > Cellvibrio)
Projected from a reference pathway through KEGG orthologs, so not all of it need apply to this organism.

## Reactions
  Succinate + Quinone => Fumarate + Hydroquinone. Quinone + Succinate <=> Hydroquinone + Fumarate (R02164, EC 1.3.5.1). Catalysed by succinate dehydrogenase flavoprotein subunit: sdhA (CJA_1503); succinate dehydrogenase iron-sulfur subunit: sdhB (CJA_1504); succinate dehydrogenase cytochrome b subunit: CJA_1501; succinate dehydrogenase membrane anchor subunit: CJA_1502.

## Other genes on the map
  ndh (CJA_0835): NADH dehydrogenase [K03885; EC 1.6.5.9]
  petA (CJA_2785): ubiquinol-cytochrome c reductase, iron-sulfur subunit [K00411; EC 7.1.1.8]
  petB (CJA_2784): ubiquinol--cytochrome c reductase, cytochrome b [K00412]
  cyoE (CJA_0873): protoheme IX farnesyltransferase [K02257; EC 2.5.1.141]
  CJA_0868: Cytochrome c oxidase subunit III [K02276; EC 7.1.1.9]
  CJA_0866: cytochrome c oxidase, subunit I [K02274; EC 7.1.1.9]
  CJA_0865: cytochrome c oxidase, subunit II [K02275; EC 7.1.1.9]
  coxG (CJA_0867): cytochrome oxidase assembly factor [K02258]
  CJA_0872: uncharacterized protein required for cytochrome oxidase assembly [K02259; EC 1.17.99.9]
  ccoN (CJA_2634): cytochrome c oxidase, cbb3-type, subunit I [K00404; EC 7.1.1.9]
  ccoO (CJA_2633): cytochrome c oxidase, cbb3-type, subunit II [K00405]
  CJA_2632: cytochrome c oxidase subunit-related protein [K00407]
  ccoP (CJA_2631): cytochrome c oxidase, cbb3-type, subunit III [K00406]
  qxtA (CJA_3226): quinol oxidase, subunit I [K00425; EC 7.1.1.7]
  CJA_3227: cytochrome oxidase subunit II superfamily [K00426; EC 7.1.1.7]
  CJA_1375: cyd operon protein YbgT [K00424; EC 7.1.1.7]
  cbp32B (CJA_2657): carbohydrate binding protein, putative, cbp32B [K08738]
  atpA (CJA_3811): ATP synthase F1, alpha subunit [K02111; EC 7.1.2.2, 7.2.2.1]
  atpD (CJA_3809): ATP synthase F1, beta subunit [K02112; EC 7.1.2.2, 7.2.2.1]
  atpG (CJA_3810): ATP synthase F1, gamma subunit [K02115]
  atpH (CJA_3812): ATP synthase F1, delta subunit [K02113]
  atpC (CJA_3808): ATP synthase F1, epsilon subunit [K02114]
  atpB (CJA_3815): ATP synthase F0, [K02108]
  atpF (CJA_3813): ATP synthase F0, [K02109]
  atpE (CJA_3814): ATP synthase F0, [K02110]

## Compounds on the reference map, across all species
H2O; ATP; NAD+; NADH; Oxygen; ADP; Orthophosphate; Diphosphate; Succinate; H+; Fumarate; Triphosphate

Name of this pathway: Oxidative phosphorylation - Cellvibrio japonicus
KEGG pathway cja00190
Class: Metabolism > Energy metabolism

## Modules complete in this genome
  Cytochrome c oxidase, cbb3-type (M00156)
  Cytochrome bd ubiquinol oxidase (M00153)
  Succinate dehydrogenase, prokaryotes (M00149)
  Cytochrome c oxidase, prokaryotes (M00155)
  F-type ATPase, prokaryotes and chloroplasts (M00157)
